# Amino acid metabolism > biosynthesis > glutamate family > histidine > histidinol-phosphate aminotransferase

Organism: Cardamine hirsuta
Source: MapMan bin assignment (PLAZA 5.0)

Genes assigned to this bin (1):
- CARHR064740

Identifier: 4.1.1.2.7
Parent bin: Amino acid metabolism > biosynthesis > glutamate family > histidine
